Phospholipid metabolism in Mycobacterium lepromatosis

Class: Lipid metabolism. Proteins placed by automatic annotation (unreviewed entries).

Other members. Genes: pgsA3 (MLPM_0979, A0A0F4ES15), pgsA2 (MLPM_2081, A0A0F4ET39)
